Organism: Homo sapiens

Predicted complexes listed under this subunit:
1. METAP1D, [this subunit] [hu.MAP3]
2. METAP1D, LRRC56, [this subunit] [hu.MAP2]

Subunit: CPEB1